Protein homeostasis > autophagy > phagophore expansion > ATG12-ATG5-ATG16 conjugation system
Triticum turgidum, MapMan bin assignment (PLAZA 5.0)

Identifier: 19.3.3.3
Parent bin: Protein homeostasis > autophagy > phagophore expansion
Child terms with annotated genes: Protein homeostasis > autophagy > phagophore expansion > ATG12-ATG5-ATG16 conjugation system > ubiquitin-fold protein (ATG12) (1); Protein homeostasis > autophagy > phagophore expansion > ATG12-ATG5-ATG16 conjugation system > regulatory factor (ATG5) (2); Protein homeostasis > autophagy > phagophore expansion > ATG12-ATG5-ATG16 conjugation system > regulatory factor (ATG16) (1); Protein homeostasis > autophagy > phagophore expansion > ATG12-ATG5-ATG16 conjugation system > ATG12-conjugation E2 protein (ATG10) (2)

Protein homeostasis > autophagy > phagophore expansion > ATG12-ATG5-ATG16 conjugation system > ubiquitin-fold protein (ATG12) (1):
TRITD6Av1G201020

Protein homeostasis > autophagy > phagophore expansion > ATG12-ATG5-ATG16 conjugation system > regulatory factor (ATG5) (2):
TRITD6Av1G010010, TRITD6Bv1G014800

Protein homeostasis > autophagy > phagophore expansion > ATG12-ATG5-ATG16 conjugation system > regulatory factor (ATG16) (1):
TRITD5Bv1G198120

Protein homeostasis > autophagy > phagophore expansion > ATG12-ATG5-ATG16 conjugation system > ATG12-conjugation E2 protein (ATG10) (2):
TRITD2Av1G212440, TRITD2Bv1G176550
